Protoheme biosynthesis in Streptomyces diacarni

Class: Porphyrin-containing compound metabolism. Proteins placed by automatic annotation (unreviewed entries).

Member: coproporphyrinogen III oxidase (coproporphyrin-forming) (EC 1.3.3.15). Genes: hemG (DTL70_09420, A0A367F7D6)
  coproporphyrinogen III + 3 O2 = coproporphyrin III + 3 H2O2 [RHEA:43436]
Member: coproporphyrin ferrochelatase (EC 4.99.1.9). Genes: cpfC (DTL70_01565, A0A367FGT7)
  Fe-coproporphyrin III + 2 H(+) = coproporphyrin III + Fe(2+) [RHEA:49572]
